Tinagl1
Organism: Rattus norvegicus (translated from human by orthology)
Evidence: text mining, prediction, high-throughput screens or automatic expansion of pathway diagrams; not curated as such by hand
Identifier: A6ISN5

Text-mined or predicted regulation:
Gata2 (Endothelial transcription factor GATA-2) regulates transcription of Tinagl1 [ARACNe-GTEx, ENCODE-distal, PAZAR, DoRothEA confidence D; PMID 21808000]
Tal1 regulates transcription of Tinagl1 [ARACNe-GTEx, PAZAR, DoRothEA confidence D; PMID 21795385]
Transcription factors without a cited paper, each regulates transcription of Tinagl1: A0A8I5ZMQ8, Egr1, Fos, Foxa1, Gata3, Hnf4a, Mitf, Prdm14, Tfap2c [PAZAR, DoRothEA confidence D]; Batf, Bcl11a, E2f6, Ep300, Jund, Max, Nfkb1, Sp1, Spi1 [ENCODE-distal]; Brf2, Klf6 [ReMap, DoRothEA confidence D]; Creb1, Nfic [RegNetwork, TRED, DoRothEA confidence D]; Esr1 [HOCOMOCO, PAZAR, DoRothEA confidence C]